L-homocysteine biosynthesis in Thermococcus eurythermalis

Class: Amino-acid biosynthesis. Proteins placed by automatic annotation (unreviewed entries).

Sub-pathway: L-homocysteine from S-adenosyl-L-homocysteine
Step 1 of 1: adenosylhomocysteinase (EC 3.13.2.1). Genes: ahcY (TEU_00060, A0A097QQW2)
  S-adenosyl-L-homocysteine + H2O = L-homocysteine + adenosine [RHEA:21708]
